Histidine metabolism - Candidatus Tokpelaia hoelldoblerii
KEGG pathway thd00340
Organism: Candidatus Tokpelaia hoelldoblerii (Prokaryotes > Bacteria > Alphaproteobacteria > Tokpelaia)
The steps and any description are KEGG's general ones. This genome's genes are matched to them by orthology.
Class: Metabolism > Amino acid metabolism

## Histidine degradation, histidine => N-formiminoglutamate => glutamate (module M00045, complete in this genome)
(1) L-Histidine => Urocanate. L-Histidine <=> Urocanate + Ammonia (R01168, EC 4.3.1.3). Catalysed by histidine ammonia-lyase: hutH (BHV28_12930).
(2) Urocanate => 4-Imidazolone-5-propanoate. 4-Imidazolone-5-propanoate <=> Urocanate + H2O (R02914, EC 4.2.1.49). Catalysed by urocanate hydratase: BHV28_12910.
(3) 4-Imidazolone-5-propanoate => N-Formimino-L-glutamate. 4-Imidazolone-5-propanoate + H2O <=> N-Formimino-L-glutamate (R02288, EC 3.5.2.7). Catalysed by imidazolonepropionase: hutI (BHV28_12940).
(4) N-Formimino-L-glutamate => N-Formyl-L-glutamate. N-Formimino-L-glutamate + H2O <=> N-Formyl-L-glutamate + Ammonia (R02286, EC 3.5.3.13). Catalysed by formimidoylglutamate deiminase: hutF (BHV28_12950).
(5) N-Formyl-L-glutamate => L-Glutamate. N-Formyl-L-glutamate + H2O <=> Formate + L-Glutamate (R00525, EC 3.5.1.68). Catalysed by N-formylglutamate deformylase: hutG (BHV28_12920).

## Further reactions
  3-(Imidazol-4-yl)-2-oxopropyl phosphate <=> L-Histidinol phosphate. L-Histidinol phosphate + 2-Oxoglutarate <=> 3-(Imidazol-4-yl)-2-oxopropyl phosphate + L-Glutamate (R03243, EC 2.6.1.9). Catalysed by histidinol-phosphate aminotransferase: hisC (BHV28_16290).
  Imidazole-4-acetaldehyde => Imidazole-4-acetate. Imidazole-4-acetaldehyde + NAD+ + H2O <=> Imidazole-4-acetate + NADH + H+ (R04065, EC 1.2.1.3). Catalysed by aldehyde dehydrogenase (NAD+): BHV28_04780.

## Modules complete in this genome
  Histidine degradation, histidine => N-formiminoglutamate => glutamate (M00045)
